# Purine metabolism - Candidatus Minimicrobia vallesae
KEGG pathway mvl00230
Organism: Candidatus Minimicrobia vallesae (Prokaryotes > Bacteria > Bacteria incertae sedis > Minimicrobia)
Genes are placed on KEGG's reference pathway by orthology. The organism may not use every step.
Only part of this genome's gene assignments is listed here.
Class: Metabolism > Nucleotide metabolism

Reactions
Adenosine => Inosine. Adenosine + H2O <=> Inosine + Ammonia (R01560, EC 3.5.4.4). Catalysed by purine-nucleoside/S-methyl-5'-thioadenosine phosphorylase / adenosine deaminase: KOY49_03670.
Inosine <=> Hypoxanthine. Inosine + Orthophosphate <=> Hypoxanthine + alpha-D-Ribose 1-phosphate (R01863, EC 2.4.2.1). Catalysed by purine-nucleoside/S-methyl-5'-thioadenosine phosphorylase / adenosine deaminase: KOY49_03670.
Guanosine <=> Guanine. Guanosine + Orthophosphate <=> Guanine + alpha-D-Ribose 1-phosphate (R02147, EC 2.4.2.1). Catalysed by purine-nucleoside/S-methyl-5'-thioadenosine phosphorylase / adenosine deaminase: KOY49_03670.
Hypoxanthine => IMP. IMP + Diphosphate <=> Hypoxanthine + 5-Phospho-alpha-D-ribose 1-diphosphate (R01132, EC 2.4.2.8). Catalysed by hypoxanthine phosphoribosyltransferase: hpt (KOY49_01360).
Adenosine <=> Adenine. Adenosine + Orthophosphate <=> Adenine + alpha-D-Ribose 1-phosphate (R01561, EC 2.4.2.1). Catalysed by purine-nucleoside/S-methyl-5'-thioadenosine phosphorylase / adenosine deaminase: KOY49_03670.
Xanthine => Xanthosine 5'-phosphate. Xanthosine 5'-phosphate + Diphosphate <=> Xanthine + 5-Phospho-alpha-D-ribose 1-diphosphate (R02142, EC 2.4.2.8). Catalysed by hypoxanthine phosphoribosyltransferase: hpt.
Carbamoyl phosphate => HCO3- + Ammonia. ATP + Ammonia + HCO3- <=> ADP + Carbamoyl phosphate + H2O (R00150, EC 2.7.2.2). Catalysed by carbamate kinase: arcC (KOY49_04380).
Guanine => GMP. GMP + Diphosphate <=> Guanine + 5-Phospho-alpha-D-ribose 1-diphosphate (R01229, EC 2.4.2.8). Catalysed by hypoxanthine phosphoribosyltransferase: hpt.
